Thiamine diphosphate biosynthesis in Rhodanobacter glycinis

Class: Cofactor biosynthesis. Proteins placed by automatic annotation (unreviewed entries).

Sub-pathway: thiamine phosphate from 4-amino-2-methyl-5-diphosphomethylpyrimidine and 4-methyl-5-(2-phosphoethyl)-thiazole
Step 1 of 1: thiamine phosphate synthase (EC 2.5.1.3). Genes: thiE (SAMN05192579_1024, A0A1I3YRB3)
  2-[(2R,5Z)-2-carboxy-4-methylthiazol-5(2H)-ylidene]ethyl phosphate + 4-amino-2-methyl-5-(diphosphooxymethyl)pyrimidine + 2 H(+) = thiamine phosphate + CO2 + diphosphate [RHEA:47844]
  4-methyl-5-(2-phosphooxyethyl)-thiazole + 4-amino-2-methyl-5-(diphosphooxymethyl)pyrimidine + H(+) = thiamine phosphate + diphosphate [RHEA:22328]
  2-(2-carboxy-4-methylthiazol-5-yl)ethyl phosphate + 4-amino-2-methyl-5-(diphosphooxymethyl)pyrimidine + 2 H(+) = thiamine phosphate + CO2 + diphosphate [RHEA:47848]
Step 1 of 1: thiamine phosphate synthase (EC 2.5.1.3). Genes: thiE (EAH88_18410, A0A502BWU2)
  2-[(2R,5Z)-2-carboxy-4-methylthiazol-5(2H)-ylidene]ethyl phosphate + 4-amino-2-methyl-5-(diphosphooxymethyl)pyrimidine + 2 H(+) = thiamine phosphate + CO2 + diphosphate [RHEA:47844]
  2-(2-carboxy-4-methylthiazol-5-yl)ethyl phosphate + 4-amino-2-methyl-5-(diphosphooxymethyl)pyrimidine + 2 H(+) = thiamine phosphate + CO2 + diphosphate [RHEA:47848]
  4-methyl-5-(2-phosphooxyethyl)-thiazole + 4-amino-2-methyl-5-(diphosphooxymethyl)pyrimidine + H(+) = thiamine phosphate + diphosphate [RHEA:22328]

Sub-pathway: thiamine diphosphate from thiamine phosphate
Step 1 of 1: thiamine-phosphate kinase (EC 2.7.4.16). Genes: thiL (SAMN05192579_103279, A0A1I4A6Q9), thiL (EAH88_09820, A0A502C6X1)
  thiamine phosphate + ATP = thiamine diphosphate + ADP [RHEA:15913]

Not placed at a step:
Member: phosphomethylpyrimidine synthase (EC 4.1.99.17). Genes: thiC (SAMN05192579_10236, A0A1I3YTK3)
  5-amino-1-(5-phospho-beta-D-ribosyl)imidazole + S-adenosyl-L-methionine = 4-amino-2-methyl-5-(phosphooxymethyl)pyrimidine + CO + 5'-deoxyadenosine + formate + L-methionine + 3 H(+) [RHEA:24840]
Member: thiazole synthase (EC 2.8.1.10). Genes: thiG (SAMN05192579_103218, A0A1I4A1K9)
  [ThiS sulfur-carrier protein]-C-terminal-Gly-aminoethanethioate + 2-iminoacetate + 1-deoxy-D-xylulose 5-phosphate = [ThiS sulfur-carrier protein]-C-terminal Gly-Gly + 2-[(2R,5Z)-2-carboxy-4-methylthiazol-5(2H)-ylidene]ethyl phosphate + 2 H2O + H(+) [RHEA:26297]
Other members. Genes: SAMN05192579_101122 (A0A1I3XR86)
